Lipoprotein biosynthesis (signal peptide cleavage) in Pseudarthrobacter chlorophenolicus A6

Class: Protein modification. Proteins placed by automatic annotation (unreviewed entries).

Other members. Genes: lspA (Achl_1580, B8HGX9)
